AGORA2 Acinetobacter pittii IEC338SC: Glycerophospholipid metabolism (part 2 of 2)
Organism: Acinetobacter pittii IEC338SC
181 reactions and 25 genes.

reaction | equation | compartment | EC | gene rule | PMID
isotetradecanoyl-CDPdiacylglycerolsn-glycerol-3-phosphate 3-phosphatidyltransferase | CDP-1,2-diisotetradecanoylglycerol (12-methyl-tridecanoyl, iso-C14) + Glycerol 3-phosphate → CMP + H+ + Phosphatidylglycerophosphate (12-methyltridecanoyl, iso-C14) | cytosol | 2.7.8.5 | Acinetobacter_pittii_IEC338SC__.RAST.CDS.757 | -
isotetradecanoyl-Phosphatidylglycerophosphate phosphohydrolase | H2O + Phosphatidylglycerophosphate (12-methyltridecanoyl, iso-C14) → Phosphatidylglycerol (12-methyltridecanoyl, iso-C14) + phosphate | cytosol | 3.1.3.27 | Acinetobacter_pittii_IEC338SC__.RAST.CDS.85 | -
isotetradecanoyl-CDPdiacylglycerol-serine O-phosphatidyltransferase | CDP-1,2-diisotetradecanoylglycerol (12-methyl-tridecanoyl, iso-C14) + L-serine → CMP + H+ + Phosphatidylserine (12-methyl-tridecanoyl, iso-C14) | cytosol | 2.7.8.8 | Acinetobacter_pittii_IEC338SC__.RAST.CDS.465 | -
isotetradecanoyl-phosphatidylserine decarboxylase | H+ + Phosphatidylserine (12-methyl-tridecanoyl, iso-C14) → CO2 + Phosphatidylethanolamine (12-methyl-tridecanoyl, iso-C14) | cytosol | 4.1.1.65 | Acinetobacter_pittii_IEC338SC__.RAST.CDS.98 | -
isopentadecanoyl-glycerol-3-phosphate O-acyltransferase | Glycerol 3-phosphate + H+ + fa3coa,Iso-C15:0 CoA Isopentadecanoyl-CoA → 1-isopentadecanoyl-sn-glycerol 3-phosphate (13-methyl-tetradecanoyl, iso-C15) + CoA | cytosol | 2.3.1.15 | Acinetobacter_pittii_IEC338SC__.RAST.CDS.394 | -
isopentadecanoyl-1-acylglycerol-3-phosphate O-acyltransferase | 1-isopentadecanoyl-sn-glycerol 3-phosphate (13-methyl-tetradecanoyl, iso-C15) + fa3coa,Iso-C15:0 CoA Isopentadecanoyl-CoA → CoA + H+ + 1,2-diisopentadecanoyl-sn-glycerol 3-phosphate (13-methyl-tetradecanoyl, iso-C15) | cytosol | 2.3.1.51 | Acinetobacter_pittii_IEC338SC__.RAST.CDS.3509 or Acinetobacter_pittii_IEC338SC__.RAST.CDS.3706 or Acinetobacter_pittii_IEC338SC__.RAST.CDS.3508 | -
isopentadecanoyl-phosphatidate cytidylyltransferase | CTP + H+ + 1,2-diisopentadecanoyl-sn-glycerol 3-phosphate (13-methyl-tetradecanoyl, iso-C15) → CDP-1,2-diisopentadecanoylglycerol (13-methyl-tetradecanoyl, iso-C15) + Diphosphate | cytosol | 2.7.7.41 | Acinetobacter_pittii_IEC338SC__.RAST.CDS.2575 | -
isopentadecanoyl-CDPdiacylglycerolsn-glycerol-3-phosphate 3-phosphatidyltransferase | CDP-1,2-diisopentadecanoylglycerol (13-methyl-tetradecanoyl, iso-C15) + Glycerol 3-phosphate → CMP + H+ + Phosphatidylglycerophosphate (13-methyltetradecanoyl, iso-C15) | cytosol | 2.7.8.5 | Acinetobacter_pittii_IEC338SC__.RAST.CDS.757 | -
isopentadecanoyl-Phosphatidylglycerophosphate phosphohydrolase | H2O + Phosphatidylglycerophosphate (13-methyltetradecanoyl, iso-C15) → Phosphatidylglycerol (13-methyltetradecanoyl, iso-C15) + phosphate | cytosol | 3.1.3.27 | Acinetobacter_pittii_IEC338SC__.RAST.CDS.85 | -
isopentadecanoyl-CDPdiacylglycerol-serine O-phosphatidyltransferase | CDP-1,2-diisopentadecanoylglycerol (13-methyl-tetradecanoyl, iso-C15) + L-serine → CMP + H+ + Phosphatidylserine (13-methyl-tetradecanoyl, iso-C15) | cytosol | 2.7.8.8 | Acinetobacter_pittii_IEC338SC__.RAST.CDS.465 | -
isopentadecanoyl-phosphatidylserine decarboxylase | H+ + Phosphatidylserine (13-methyl-tetradecanoyl, iso-C15) → CO2 + Phosphatidylethanolamine (13-methyl-tetradecanoyl, iso-C15) | cytosol | 4.1.1.65 | Acinetobacter_pittii_IEC338SC__.RAST.CDS.98 | -
isohexadecanoyl-glycerol-3-phosphate O-acyltransferase | Glycerol 3-phosphate + H+ + fa6coa,Iso-C16:0 CoA Isohexadecanoyl-CoA → 1-isohexadecanoyl-sn-glycerol 3-phosphate (14-methyl-pentadecanoyl, iso-C16) + CoA | cytosol | 2.3.1.15 | Acinetobacter_pittii_IEC338SC__.RAST.CDS.394 | -
isohexadecanoyl-1-acylglycerol-3-phosphate O-acyltransferase | 1-isohexadecanoyl-sn-glycerol 3-phosphate (14-methyl-pentadecanoyl, iso-C16) + fa6coa,Iso-C16:0 CoA Isohexadecanoyl-CoA → CoA + H+ + 1,2-diisohexadecanoyl-sn-glycerol 3-phosphate (14-methyl-pentadecanoyl, iso-C16) | cytosol | 2.3.1.51 | Acinetobacter_pittii_IEC338SC__.RAST.CDS.3508 or Acinetobacter_pittii_IEC338SC__.RAST.CDS.3706 or Acinetobacter_pittii_IEC338SC__.RAST.CDS.3509 | -
isohexadecanoyl-phosphatidate cytidylyltransferase | CTP + H+ + 1,2-diisohexadecanoyl-sn-glycerol 3-phosphate (14-methyl-pentadecanoyl, iso-C16) → CDP-1,2-diisohexadecanoylglycerol (14-methyl-pentadecanoyl, iso-C16) + Diphosphate | cytosol | 2.7.7.41 | Acinetobacter_pittii_IEC338SC__.RAST.CDS.2575 | -
isohexadecanoyl-CDPdiacylglycerolsn-glycerol-3-phosphate 3-phosphatidyltransferase | CDP-1,2-diisohexadecanoylglycerol (14-methyl-pentadecanoyl, iso-C16) + Glycerol 3-phosphate → CMP + H+ + Phosphatidylglycerophosphate (14-methylpentadecanoyl, iso-C16) | cytosol | 2.7.8.5 | Acinetobacter_pittii_IEC338SC__.RAST.CDS.757 | -
isohexadecanoyl-Phosphatidylglycerophosphate phosphohydrolase | H2O + Phosphatidylglycerophosphate (14-methylpentadecanoyl, iso-C16) → Phosphatidylglycerol (14-methylpentadecanoyl, iso-C16) + phosphate | cytosol | 3.1.3.27 | Acinetobacter_pittii_IEC338SC__.RAST.CDS.85 | -
isohexadecanoyl-CDPdiacylglycerol-serine O-phosphatidyltransferase | CDP-1,2-diisohexadecanoylglycerol (14-methyl-pentadecanoyl, iso-C16) + L-serine → CMP + H+ + Phosphatidylserine (14-methyl-pentadecanoyl, iso-C16) | cytosol | 2.7.8.8 | Acinetobacter_pittii_IEC338SC__.RAST.CDS.465 | -
isohexadecanoyl-phosphatidylserine decarboxylase | H+ + Phosphatidylserine (14-methyl-pentadecanoyl, iso-C16) → CO2 + Phosphatidylethanolamine (14-methyl-pentadecanoyl, iso-C16) | cytosol | 4.1.1.65 | Acinetobacter_pittii_IEC338SC__.RAST.CDS.98 | -
isoheptadecanoyl-glycerol-3-phosphate O-acyltransferase | Glycerol 3-phosphate + fa11coa, Iso-C17:0 CoA Isoheptadecanoyl-CoA → 1-isoheptadecanoyl-sn-glycerol 3-phosphate (15-methyl-hexadecanoyl, iso-C17) + CoA | cytosol | 2.3.1.15 | Acinetobacter_pittii_IEC338SC__.RAST.CDS.394 | -
isoheptadecanoyl-1-acylglycerol-3-phosphate O-acyltransferase | 1-isoheptadecanoyl-sn-glycerol 3-phosphate (15-methyl-hexadecanoyl, iso-C17) + fa11coa, Iso-C17:0 CoA Isoheptadecanoyl-CoA → CoA + 1,2-diisoheptadecanoyl-sn-glycerol 3-phosphate (15-methyl-hexadecanoyl, iso-C17) | cytosol | 2.3.1.51 | Acinetobacter_pittii_IEC338SC__.RAST.CDS.3508 or Acinetobacter_pittii_IEC338SC__.RAST.CDS.3509 or Acinetobacter_pittii_IEC338SC__.RAST.CDS.3706 | -
isoheptadecanoyl-phosphatidate cytidylyltransferase | CTP + H+ + 1,2-diisoheptadecanoyl-sn-glycerol 3-phosphate (15-methyl-hexadecanoyl, iso-C17) → CDP-1,2-diisoheptadecanoylglycerol (15-methyl-hexadecanoyl, iso-C17) + Diphosphate | cytosol | 2.7.7.41 | Acinetobacter_pittii_IEC338SC__.RAST.CDS.2575 | -
isoheptadecanoyl-CDPdiacylglycerolsn-glycerol-3-phosphate 3-phosphatidyltransferase | CDP-1,2-diisoheptadecanoylglycerol (15-methyl-hexadecanoyl, iso-C17) + Glycerol 3-phosphate → CMP + H+ + Phosphatidylglycerophosphate (15-methyl-hexadecanoyl, iso-C17) | cytosol | 2.7.8.5 | Acinetobacter_pittii_IEC338SC__.RAST.CDS.757 | -
isoheptadecanoyl-Phosphatidylglycerophosphate phosphohydrolase | H2O + Phosphatidylglycerophosphate (15-methyl-hexadecanoyl, iso-C17) → Phosphatidylglycerol (15-methyl-hexadecanoyl, iso-C17) + phosphate | cytosol | 3.1.3.27 | Acinetobacter_pittii_IEC338SC__.RAST.CDS.85 | -
isoheptadecanoyl-CDPdiacylglycerol-serine O-phosphatidyltransferase | CDP-1,2-diisoheptadecanoylglycerol (15-methyl-hexadecanoyl, iso-C17) + L-serine → CMP + H+ + Phosphatidylserine (15-methyl-hexadecanoyl, iso-C17) | cytosol | 2.7.8.8 | Acinetobacter_pittii_IEC338SC__.RAST.CDS.465 | -
isoheptadecanoyl-phosphatidylserine decarboxylase | H+ + Phosphatidylserine (15-methyl-hexadecanoyl, iso-C17) → CO2 + Phosphatidylethanolamine (15-methyl-hexadecanoyl, iso-C17) | cytosol | 4.1.1.65 | Acinetobacter_pittii_IEC338SC__.RAST.CDS.98 | -
Glycerol-3-Phosphate Dehydrogenase (NAD) | Glycerol 3-phosphate + NAD+ ⇌ Dihydroxyacetone phosphate + H+ + NADH | cytosol | 1.1.1.94 | Acinetobacter_pittii_IEC338SC__.RAST.CDS.2927 | -
Alkaline Phosphatase | Dihydroxyacetone phosphate + H2O → glycerone + phosphate | cytosol | 3.1.3.1 | Acinetobacter_pittii_IEC338SC__.RAST.CDS.907 | -
glycerol-3-phosphate dehydrogenase (NADP) | Glycerol 3-phosphate + NADP+ → Dihydroxyacetone phosphate + H+ + NADPH | cytosol | 1.1.1.94 | Acinetobacter_pittii_IEC338SC__.RAST.CDS.2927 | -
glycerol-3-phosphate dehydrogenase (ubiquinone-8) | Glycerol 3-phosphate + Ubiquinone-8 → Dihydroxyacetone phosphate + Ubiquinol-8 | cytosol | 1.1.99.5 | Acinetobacter_pittii_IEC338SC__.RAST.CDS.3423 | -
glycerol-3-phosphate dehydrogenase (menaquinone-8) | Glycerol 3-phosphate + Menaquinone 8 → Dihydroxyacetone phosphate + Menaquinol 8 | cytosol | 1.1.99.5 | Acinetobacter_pittii_IEC338SC__.RAST.CDS.3423 | -
glycerol-3-phosphate dehydrogenase (demethylmenaquinone-8) | 2-Demethylmenaquinone 8 + Glycerol 3-phosphate → 2-Demethylmenaquinol 8 + Dihydroxyacetone phosphate | cytosol | 1.1.99.5 | Acinetobacter_pittii_IEC338SC__.RAST.CDS.3423 | -
glycerol 3 phosphate dehydrogenase FAD irreversible | FAD + Glycerol 3-phosphate → Dihydroxyacetone phosphate + FADH2 | cytosol | - | Acinetobacter_pittii_IEC338SC__.RAST.CDS.3423 | -
Phosphatidylserine syntase (n-C14:0) | CDP-1,2-ditetradecanoylglycerol + L-serine → CMP + H+ + phosphatidylserine (ditetradecanoyl, n-C14:0) | cytosol | 2.7.8.8 | Acinetobacter_pittii_IEC338SC__.RAST.CDS.465 | -
Phosphatidylserine decarboxylase (n-C14:0) | H+ + phosphatidylserine (ditetradecanoyl, n-C14:0) → CO2 + phosphatidylethanolamine (ditetradecanoyl, n-C14:0) | cytosol | 4.1.1.65 | Acinetobacter_pittii_IEC338SC__.RAST.CDS.98 | -
diacylglycerol kinase (n-C12:0) | 1,2-Diacyl-sn-glycerol (didodecanoyl, n-C12:0) + ATP → ADP + H+ + 1,2-didodecanoyl-sn-glycerol 3-phosphate | cytosol | 2.7.1.107 | Acinetobacter_pittii_IEC338SC__.RAST.CDS.3416 | -
diacylglycerol kinase (n-C14:0) | 1,2-Diacyl-sn-glycerol (ditetradecanoyl, n-C14:0) + ATP → ADP + H+ + 1,2-ditetradecanoyl-sn-glycerol 3-phosphate | cytosol | 2.7.1.107 | Acinetobacter_pittii_IEC338SC__.RAST.CDS.3416 | -
diacylglycerol kinase (n-C14:1) | 1,2-Diacyl-sn-glycerol (ditetradec-7-enoyl, n-C14:1) + ATP → ADP + H+ + 1,2-ditetradec-7-enoyl-sn-glycerol 3-phosphate | cytosol | 2.7.1.107 | Acinetobacter_pittii_IEC338SC__.RAST.CDS.3416 | -
diacylglycerol kinase (n-C16:0) | 1,2-Diacyl-sn-glycerol (dihexadecanoyl, n-C16:0) + ATP → ADP + H+ + 1,2-dihexadecanoyl-sn-glycerol 3-phosphate | cytosol | 2.7.1.107 | Acinetobacter_pittii_IEC338SC__.RAST.CDS.3416 | -
diacylglycerol kinase (n-C16:1) | 1,2-Diacyl-sn-glycerol (dihexadec-9-enoyl, n-C16:1) + ATP → ADP + H+ + 1,2-dihexadec-9-enoyl-sn-glycerol 3-phosphate | cytosol | 2.7.1.107 | Acinetobacter_pittii_IEC338SC__.RAST.CDS.3416 | -
diacylglycerol kinase (n-C18:0) | 1,2-Diacyl-sn-glycerol (dioctadecanoyl, n-C18:0) + ATP → ADP + H+ + 1,2-dioctadecanoyl-sn-glycerol 3-phosphate | cytosol | 2.7.1.107 | Acinetobacter_pittii_IEC338SC__.RAST.CDS.3416 | -
diacylglycerol kinase (n-C18:1) | 1,2-Diacyl-sn-glycerol (dioctadec-11-enoyl, n-C18:1) + ATP → ADP + H+ + 1,2-dioctadec-11-enoyl-sn-glycerol 3-phosphate | cytosol | 2.7.1.107 | Acinetobacter_pittii_IEC338SC__.RAST.CDS.3416 | -
Glycerophosphodiester Phosphodiesterase (Glycerophosphocholine) | sn-Glycero-3-phosphocholine + H2O → Choline + Glycerol 3-phosphate + H+ | cytosol | 3.1.4.2, 3.1.4.46 | Acinetobacter_pittii_IEC338SC__.RAST.CDS.3414 or Acinetobacter_pittii_IEC338SC__.RAST.CDS.643 or Acinetobacter_pittii_IEC338SC__.RAST.CDS.3640 | -
anteisoheptadecanoyl-Diacylglycerol kinase | 1,2-Dianteisoheptadecanoyl-sn-glycerol + ATP → ADP + H+ + 1,2-dianteisoheptadecanoyl-sn-glycerol 3-phosphate (14-methyl-hexadecanoyl, anteiso-C17) | cytosol | 2.7.1.107 | Acinetobacter_pittii_IEC338SC__.RAST.CDS.3416 | -
anteisopentadecanoyl-Diacylglycerol kinase | 1,2-Dianteisopentadecanoyl-sn-glycerol + ATP → ADP + H+ + 1,2-dianteisopentadecanoyl-sn-glycerol 3-phosphate (12-methyl-tetradecanoyl, anteiso-C15) | cytosol | 2.7.1.107 | Acinetobacter_pittii_IEC338SC__.RAST.CDS.3416 | -
isoheptadecanoyl-Diacylglycerol kinase | 1,2-Diisoheptadecanoyl-sn-glycerol + ATP → ADP + H+ + 1,2-diisoheptadecanoyl-sn-glycerol 3-phosphate (15-methyl-hexadecanoyl, iso-C17) | cytosol | 2.7.1.107 | Acinetobacter_pittii_IEC338SC__.RAST.CDS.3416 | -
isohexadecanoyl-Diacylglycerol kinase | 1,2-Diisohexadecanoyl-sn-glycerol + ATP → ADP + H+ + 1,2-diisohexadecanoyl-sn-glycerol 3-phosphate (14-methyl-pentadecanoyl, iso-C16) | cytosol | 2.7.1.107 | Acinetobacter_pittii_IEC338SC__.RAST.CDS.3416 | -
isopentadecanoyl-Diacylglycerol kinase | 1,2-Diisopentadecanoyl-sn-glycerol + ATP → ADP + H+ + 1,2-diisopentadecanoyl-sn-glycerol 3-phosphate (13-methyl-tetradecanoyl, iso-C15) | cytosol | 2.7.1.107 | Acinetobacter_pittii_IEC338SC__.RAST.CDS.3416 | -
isotetradecanoyl-Diacylglycerol kinase | 1,2-Diisotetradecanoyl-sn-glycerol + ATP → ADP + H+ + 1,2-diisotetradecanoyl-sn-glycerol 3-phosphate (12-methyl-tridecanoyl, iso-C14) | cytosol | 2.7.1.107 | Acinetobacter_pittii_IEC338SC__.RAST.CDS.3416 | -
Lysophospholipase L1 (2-acylglycerophosphoethanolamine, n-C12:0) | 1-Acyl-sn-glycero-3-phosphoethanolamine (n-C12:0) + H2O → laurate + sn-Glycero-3-phosphoethanolamine + H+ | cytosol | 3.1.1.5 | Acinetobacter_pittii_IEC338SC__.RAST.CDS.2773 or Acinetobacter_pittii_IEC338SC__.RAST.CDS.2702 or Acinetobacter_pittii_IEC338SC__.RAST.CDS.3022 or Acinetobacter_pittii_IEC338SC__.RAST.CDS.2984 | -
Glycerophosphodiester phosphodiesterase (Glycerophosphoethanolamine) | sn-Glycero-3-phosphoethanolamine + H2O → Ethanolamine + Glycerol 3-phosphate + H+ | cytosol | 3.1.4.46 | Acinetobacter_pittii_IEC338SC__.RAST.CDS.643 or Acinetobacter_pittii_IEC338SC__.RAST.CDS.3640 or Acinetobacter_pittii_IEC338SC__.RAST.CDS.3414 | -
Lysophospholipase L1 (2-acylglycerophosphoethanolamine, n-C14:0) | 1-Acyl-sn-glycero-3-phosphoethanolamine (n-C14:0) + H2O → sn-Glycero-3-phosphoethanolamine + H+ + tetradecanoate (n-C14:0) | cytosol | 3.1.1.5 | Acinetobacter_pittii_IEC338SC__.RAST.CDS.2773 or Acinetobacter_pittii_IEC338SC__.RAST.CDS.2984 or Acinetobacter_pittii_IEC338SC__.RAST.CDS.3022 or Acinetobacter_pittii_IEC338SC__.RAST.CDS.2702 | -
Lysophospholipase L1 (2-acylglycerophosphoethanolamine, n-C14:1) | 1-Acyl-sn-glycero-3-phosphoethanolamine (n-C14:1) + H2O → sn-Glycero-3-phosphoethanolamine + H+ + tetradecenoate (n-C14:1) | cytosol | 3.1.1.5 | Acinetobacter_pittii_IEC338SC__.RAST.CDS.2773 or Acinetobacter_pittii_IEC338SC__.RAST.CDS.3022 or Acinetobacter_pittii_IEC338SC__.RAST.CDS.2984 or Acinetobacter_pittii_IEC338SC__.RAST.CDS.2702 | -
Lysophospholipase L1 (2-acylglycerophosphoethanolamine, n-C16:0) | 1-Acyl-sn-glycero-3-phosphoethanolamine (n-C16:0) + H2O → sn-Glycero-3-phosphoethanolamine + H+ + Hexadecanoate (n-C16:0) | cytosol | 3.1.1.5 | Acinetobacter_pittii_IEC338SC__.RAST.CDS.2702 or Acinetobacter_pittii_IEC338SC__.RAST.CDS.3022 or Acinetobacter_pittii_IEC338SC__.RAST.CDS.2984 or Acinetobacter_pittii_IEC338SC__.RAST.CDS.2773 | -
Lysophospholipase L1 (2-acylglycerophosphoethanolamine, n-C16:1) | 1-Acyl-sn-glycero-3-phosphoethanolamine (n-C16:1) + H2O → sn-Glycero-3-phosphoethanolamine + H+ + Hexadecenoate (n-C16:1) | cytosol | 3.1.1.5 | Acinetobacter_pittii_IEC338SC__.RAST.CDS.2984 or Acinetobacter_pittii_IEC338SC__.RAST.CDS.3022 or Acinetobacter_pittii_IEC338SC__.RAST.CDS.2702 or Acinetobacter_pittii_IEC338SC__.RAST.CDS.2773 | -
Lysophospholipase L1 (2-acylglycerophosphoethanolamine, n-C18:0) | 1-Acyl-sn-glycero-3-phosphoethanolamine (n-C18:0) + H2O → sn-Glycero-3-phosphoethanolamine + H+ + octadecanoate (n-C18:0) | cytosol | 3.1.1.5 | Acinetobacter_pittii_IEC338SC__.RAST.CDS.2984 or Acinetobacter_pittii_IEC338SC__.RAST.CDS.3022 or Acinetobacter_pittii_IEC338SC__.RAST.CDS.2702 or Acinetobacter_pittii_IEC338SC__.RAST.CDS.2773 | -
Lysophospholipase L1 (2-acylglycerophosphoethanolamine, n-C18:1) | 1-Acyl-sn-glycero-3-phosphoethanolamine (n-C18:1) + H2O → sn-Glycero-3-phosphoethanolamine + H+ + octadecenoate (n-C18:1) | cytosol | 3.1.1.5 | Acinetobacter_pittii_IEC338SC__.RAST.CDS.3022 or Acinetobacter_pittii_IEC338SC__.RAST.CDS.2984 or Acinetobacter_pittii_IEC338SC__.RAST.CDS.2702 or Acinetobacter_pittii_IEC338SC__.RAST.CDS.2773 | -
Lysophospholipase L1 (2-acylglycerophosphoglycerol, n-C12:0) | 1-Acyl-sn-glycero-3-phosphoglycerol (n-C12:0) + H2O → laurate + Glycerophosphoglycerol + H+ | cytosol | 3.1.1.5 | Acinetobacter_pittii_IEC338SC__.RAST.CDS.2773 or Acinetobacter_pittii_IEC338SC__.RAST.CDS.2702 or Acinetobacter_pittii_IEC338SC__.RAST.CDS.3022 or Acinetobacter_pittii_IEC338SC__.RAST.CDS.2984 | -
Glycerophosphodiester phosphodiesterase (Glycerophosphoglycerol) | Glycerophosphoglycerol + H2O → Glycerol 3-phosphate + Glycerol + H+ | cytosol | 3.1.4.46 | Acinetobacter_pittii_IEC338SC__.RAST.CDS.3414 or Acinetobacter_pittii_IEC338SC__.RAST.CDS.643 or Acinetobacter_pittii_IEC338SC__.RAST.CDS.3640 | -
Lysophospholipase L1 (2-acylglycerophosphoglycerol, n-C14:0) | 1-Acyl-sn-glycero-3-phosphoglycerol (n-C14:0) + H2O → Glycerophosphoglycerol + H+ + tetradecanoate (n-C14:0) | cytosol | 3.1.1.5 | Acinetobacter_pittii_IEC338SC__.RAST.CDS.2773 or Acinetobacter_pittii_IEC338SC__.RAST.CDS.2702 or Acinetobacter_pittii_IEC338SC__.RAST.CDS.2984 or Acinetobacter_pittii_IEC338SC__.RAST.CDS.3022 | -
Lysophospholipase L1 (2-acylglycerophosphoglycerol, n-C14:1) | 1-Acyl-sn-glycero-3-phosphoglycerol (n-C14:1) + H2O → Glycerophosphoglycerol + H+ + tetradecenoate (n-C14:1) | cytosol | 3.1.1.5 | Acinetobacter_pittii_IEC338SC__.RAST.CDS.2773 or Acinetobacter_pittii_IEC338SC__.RAST.CDS.2702 or Acinetobacter_pittii_IEC338SC__.RAST.CDS.2984 or Acinetobacter_pittii_IEC338SC__.RAST.CDS.3022 | -
Lysophospholipase L1 (2-acylglycerophosphoglycerol, n-C16:0) | 1-Acyl-sn-glycero-3-phosphoglycerol (n-C16:0) + H2O → Glycerophosphoglycerol + H+ + Hexadecanoate (n-C16:0) | cytosol | 3.1.1.5 | Acinetobacter_pittii_IEC338SC__.RAST.CDS.2702 or Acinetobacter_pittii_IEC338SC__.RAST.CDS.2984 or Acinetobacter_pittii_IEC338SC__.RAST.CDS.3022 or Acinetobacter_pittii_IEC338SC__.RAST.CDS.2773 | -
Lysophospholipase L1 (2-acylglycerophosphoglycerol, n-C16:1) | 1-Acyl-sn-glycero-3-phosphoglycerol (n-C16:1) + H2O → Glycerophosphoglycerol + H+ + Hexadecenoate (n-C16:1) | cytosol | 3.1.1.5 | Acinetobacter_pittii_IEC338SC__.RAST.CDS.2773 or Acinetobacter_pittii_IEC338SC__.RAST.CDS.2984 or Acinetobacter_pittii_IEC338SC__.RAST.CDS.3022 or Acinetobacter_pittii_IEC338SC__.RAST.CDS.2702 | -
Lysophospholipase L1 (2-acylglycerophosphoglycerol, n-C18:0) | 1-Acyl-sn-glycero-3-phosphoglycerol (n-C18:0) + H2O → Glycerophosphoglycerol + H+ + octadecanoate (n-C18:0) | cytosol | 3.1.1.5 | Acinetobacter_pittii_IEC338SC__.RAST.CDS.2702 or Acinetobacter_pittii_IEC338SC__.RAST.CDS.3022 or Acinetobacter_pittii_IEC338SC__.RAST.CDS.2984 or Acinetobacter_pittii_IEC338SC__.RAST.CDS.2773 | -
Lysophospholipase L1 (2-acylglycerophosphoglycerol, n-C18:1) | 1-Acyl-sn-glycero-3-phosphoglycerol (n-C18:1) + H2O → Glycerophosphoglycerol + H+ + octadecenoate (n-C18:1) | cytosol | 3.1.1.5 | Acinetobacter_pittii_IEC338SC__.RAST.CDS.2773 or Acinetobacter_pittii_IEC338SC__.RAST.CDS.2702 or Acinetobacter_pittii_IEC338SC__.RAST.CDS.3022 or Acinetobacter_pittii_IEC338SC__.RAST.CDS.2984 | -
Lysophospholipase L2 (2-acylglycerophosphotidate, n-C12:0) | 2-dodecanoyl-sn-glycerol 3-phosphate + H2O → laurate + Glycerol 3-phosphate + 2 H+ | cytosol | 3.1.1.5 | Acinetobacter_pittii_IEC338SC__.RAST.CDS.2984 or Acinetobacter_pittii_IEC338SC__.RAST.CDS.3022 or Acinetobacter_pittii_IEC338SC__.RAST.CDS.2702 or Acinetobacter_pittii_IEC338SC__.RAST.CDS.2773 | -
Lysophospholipase L2 (2-acylglycerophosphotidate, n-C14:0) | 2-tetradecanoyl-sn-glycerol 3-phosphate + H2O → Glycerol 3-phosphate + 2 H+ + tetradecanoate (n-C14:0) | cytosol | 3.1.1.5 | Acinetobacter_pittii_IEC338SC__.RAST.CDS.2773 or Acinetobacter_pittii_IEC338SC__.RAST.CDS.3022 or Acinetobacter_pittii_IEC338SC__.RAST.CDS.2984 or Acinetobacter_pittii_IEC338SC__.RAST.CDS.2702 | -
Lysophospholipase L2 (2-acylglycerophosphotidate, n-C14:1) | 2-tetradec-7-enoyl-sn-glycerol 3-phosphate + H2O → Glycerol 3-phosphate + 2 H+ + tetradecenoate (n-C14:1) | cytosol | 3.1.1.5 | Acinetobacter_pittii_IEC338SC__.RAST.CDS.3022 or Acinetobacter_pittii_IEC338SC__.RAST.CDS.2984 or Acinetobacter_pittii_IEC338SC__.RAST.CDS.2702 or Acinetobacter_pittii_IEC338SC__.RAST.CDS.2773 | -
Lysophospholipase L2 (2-acylglycerophosphotidate, n-C16:0) | 2-hexadecanoyl-sn-glycerol 3-phosphate + H2O → Glycerol 3-phosphate + 2 H+ + Hexadecanoate (n-C16:0) | cytosol | 3.1.1.5 | Acinetobacter_pittii_IEC338SC__.RAST.CDS.2984 or Acinetobacter_pittii_IEC338SC__.RAST.CDS.3022 or Acinetobacter_pittii_IEC338SC__.RAST.CDS.2702 or Acinetobacter_pittii_IEC338SC__.RAST.CDS.2773 | -
Lysophospholipase L2 (2-acylglycerophosphotidate, n-C16:1) | 2-hexadec-9-enoyl-sn-glycerol 3-phosphate + H2O → Glycerol 3-phosphate + 2 H+ + Hexadecenoate (n-C16:1) | cytosol | 3.1.1.5 | Acinetobacter_pittii_IEC338SC__.RAST.CDS.3022 or Acinetobacter_pittii_IEC338SC__.RAST.CDS.2984 or Acinetobacter_pittii_IEC338SC__.RAST.CDS.2702 or Acinetobacter_pittii_IEC338SC__.RAST.CDS.2773 | -
Lysophospholipase L2 (2-acylglycerophosphotidate, n-C18:0) | 2-octadecanoyl-sn-glycerol 3-phosphate + H2O → Glycerol 3-phosphate + 2 H+ + octadecanoate (n-C18:0) | cytosol | 3.1.1.5 | Acinetobacter_pittii_IEC338SC__.RAST.CDS.2773 or Acinetobacter_pittii_IEC338SC__.RAST.CDS.2702 or Acinetobacter_pittii_IEC338SC__.RAST.CDS.3022 or Acinetobacter_pittii_IEC338SC__.RAST.CDS.2984 | -
Lysophospholipase L2 (2-acylglycerophosphotidate, n-C18:1) | 2-octadec-11-enoyl-sn-glycerol 3-phosphate + H2O → Glycerol 3-phosphate + 2 H+ + octadecenoate (n-C18:1) | cytosol | 3.1.1.5 | Acinetobacter_pittii_IEC338SC__.RAST.CDS.2702 or Acinetobacter_pittii_IEC338SC__.RAST.CDS.2984 or Acinetobacter_pittii_IEC338SC__.RAST.CDS.3022 or Acinetobacter_pittii_IEC338SC__.RAST.CDS.2773 | -
Lysophospholipase L2 (2-acylglycerophosphoethanolamine, n-C12:0) | 2-Acyl-sn-glycero-3-phosphoethanolamine (n-C12:0) + H2O → laurate + sn-Glycero-3-phosphoethanolamine + H+ | cytosol | 3.1.1.5 | Acinetobacter_pittii_IEC338SC__.RAST.CDS.2773 or Acinetobacter_pittii_IEC338SC__.RAST.CDS.2702 or Acinetobacter_pittii_IEC338SC__.RAST.CDS.2984 or Acinetobacter_pittii_IEC338SC__.RAST.CDS.3022 | -
Lysophospholipase L2 (2-acylglycerophosphoethanolamine, n-C14:0) | 2-Acyl-sn-glycero-3-phosphoethanolamine (n-C14:0) + H2O → sn-Glycero-3-phosphoethanolamine + H+ + tetradecanoate (n-C14:0) | cytosol | 3.1.1.5 | Acinetobacter_pittii_IEC338SC__.RAST.CDS.2984 or Acinetobacter_pittii_IEC338SC__.RAST.CDS.3022 or Acinetobacter_pittii_IEC338SC__.RAST.CDS.2702 or Acinetobacter_pittii_IEC338SC__.RAST.CDS.2773 | -
Lysophospholipase L2 (2-acylglycerophosphoethanolamine, n-C14:1) | 2-Acyl-sn-glycero-3-phosphoethanolamine (n-C14:1) + H2O → sn-Glycero-3-phosphoethanolamine + H+ + tetradecenoate (n-C14:1) | cytosol | 3.1.1.5 | Acinetobacter_pittii_IEC338SC__.RAST.CDS.2702 or Acinetobacter_pittii_IEC338SC__.RAST.CDS.2984 or Acinetobacter_pittii_IEC338SC__.RAST.CDS.3022 or Acinetobacter_pittii_IEC338SC__.RAST.CDS.2773 | -
Lysophospholipase L2 (2-acylglycerophosphoethanolamine, n-C16:0) | 2-Acyl-sn-glycero-3-phosphoethanolamine (n-C16:0) + H2O → sn-Glycero-3-phosphoethanolamine + H+ + Hexadecanoate (n-C16:0) | cytosol | 3.1.1.5 | Acinetobacter_pittii_IEC338SC__.RAST.CDS.2773 or Acinetobacter_pittii_IEC338SC__.RAST.CDS.2984 or Acinetobacter_pittii_IEC338SC__.RAST.CDS.3022 or Acinetobacter_pittii_IEC338SC__.RAST.CDS.2702 | -
Lysophospholipase L2 (2-acylglycerophosphoethanolamine, n-C16:1) | 2-Acyl-sn-glycero-3-phosphoethanolamine (n-C16:1) + H2O → sn-Glycero-3-phosphoethanolamine + H+ + Hexadecenoate (n-C16:1) | cytosol | 3.1.1.5 | Acinetobacter_pittii_IEC338SC__.RAST.CDS.3022 or Acinetobacter_pittii_IEC338SC__.RAST.CDS.2984 or Acinetobacter_pittii_IEC338SC__.RAST.CDS.2702 or Acinetobacter_pittii_IEC338SC__.RAST.CDS.2773 | -
Lysophospholipase L2 (2-acylglycerophosphoethanolamine, n-C18:0) | 2-Acyl-sn-glycero-3-phosphoethanolamine (n-C18:0) + H2O → sn-Glycero-3-phosphoethanolamine + H+ + octadecanoate (n-C18:0) | cytosol | 3.1.1.5 | Acinetobacter_pittii_IEC338SC__.RAST.CDS.2702 or Acinetobacter_pittii_IEC338SC__.RAST.CDS.2984 or Acinetobacter_pittii_IEC338SC__.RAST.CDS.3022 or Acinetobacter_pittii_IEC338SC__.RAST.CDS.2773 | -
Lysophospholipase L2 (2-acylglycerophosphoethanolamine, n-C18:1) | 2-Acyl-sn-glycero-3-phosphoethanolamine (n-C18:1) + H2O → sn-Glycero-3-phosphoethanolamine + H+ + octadecenoate (n-C18:1) | cytosol | 3.1.1.5 | Acinetobacter_pittii_IEC338SC__.RAST.CDS.2702 or Acinetobacter_pittii_IEC338SC__.RAST.CDS.2984 or Acinetobacter_pittii_IEC338SC__.RAST.CDS.3022 or Acinetobacter_pittii_IEC338SC__.RAST.CDS.2773 | -
Lysophospholipase L2 (2-acylglycerophosphoglycerol, n-C12:0) | 2-Acyl-sn-glycero-3-phosphoglycerol (n-C12:0) + H2O → laurate + Glycerophosphoglycerol + H+ | cytosol | 3.1.1.5 | Acinetobacter_pittii_IEC338SC__.RAST.CDS.2702 or Acinetobacter_pittii_IEC338SC__.RAST.CDS.2984 or Acinetobacter_pittii_IEC338SC__.RAST.CDS.3022 or Acinetobacter_pittii_IEC338SC__.RAST.CDS.2773 | -
Lysophospholipase L2 (2-acylglycerophosphoglycerol, n-C14:0) | 2-Acyl-sn-glycero-3-phosphoglycerol (n-C14:0) + H2O → Glycerophosphoglycerol + H+ + tetradecanoate (n-C14:0) | cytosol | 3.1.1.5 | Acinetobacter_pittii_IEC338SC__.RAST.CDS.2702 or Acinetobacter_pittii_IEC338SC__.RAST.CDS.3022 or Acinetobacter_pittii_IEC338SC__.RAST.CDS.2984 or Acinetobacter_pittii_IEC338SC__.RAST.CDS.2773 | -
Lysophospholipase L2 (2-acylglycerophosphoglycerol, n-C14:1) | 2-Acyl-sn-glycero-3-phosphoglycerol (n-C14:1) + H2O → Glycerophosphoglycerol + H+ + tetradecenoate (n-C14:1) | cytosol | 3.1.1.5 | Acinetobacter_pittii_IEC338SC__.RAST.CDS.2773 or Acinetobacter_pittii_IEC338SC__.RAST.CDS.3022 or Acinetobacter_pittii_IEC338SC__.RAST.CDS.2984 or Acinetobacter_pittii_IEC338SC__.RAST.CDS.2702 | -
Lysophospholipase L2 (2-acylglycerophosphoglycerol, n-C16:0) | 2-Acyl-sn-glycero-3-phosphoglycerol (n-C16:0) + H2O → Glycerophosphoglycerol + H+ + Hexadecanoate (n-C16:0) | cytosol | 3.1.1.5 | Acinetobacter_pittii_IEC338SC__.RAST.CDS.2773 or Acinetobacter_pittii_IEC338SC__.RAST.CDS.2702 or Acinetobacter_pittii_IEC338SC__.RAST.CDS.2984 or Acinetobacter_pittii_IEC338SC__.RAST.CDS.3022 | -
Lysophospholipase L2 (2-acylglycerophosphoglycerol, n-C16:1) | 2-Acyl-sn-glycero-3-phosphoglycerol (n-C16:1) + H2O → Glycerophosphoglycerol + H+ + Hexadecenoate (n-C16:1) | cytosol | 3.1.1.5 | Acinetobacter_pittii_IEC338SC__.RAST.CDS.2773 or Acinetobacter_pittii_IEC338SC__.RAST.CDS.2702 or Acinetobacter_pittii_IEC338SC__.RAST.CDS.2984 or Acinetobacter_pittii_IEC338SC__.RAST.CDS.3022 | -
Lysophospholipase L2 (2-acylglycerophosphoglycerol, n-C18:0) | 2-Acyl-sn-glycero-3-phosphoglycerol (n-C18:0) + H2O → Glycerophosphoglycerol + H+ + octadecanoate (n-C18:0) | cytosol | 3.1.1.5 | Acinetobacter_pittii_IEC338SC__.RAST.CDS.2773 or Acinetobacter_pittii_IEC338SC__.RAST.CDS.2984 or Acinetobacter_pittii_IEC338SC__.RAST.CDS.3022 or Acinetobacter_pittii_IEC338SC__.RAST.CDS.2702 | -
Lysophospholipase L2 (2-acylglycerophosphoglycerol, n-C18:1) | 2-Acyl-sn-glycero-3-phosphoglycerol (n-C18:1) + H2O → Glycerophosphoglycerol + H+ + octadecenoate (n-C18:1) | cytosol | 3.1.1.5 | Acinetobacter_pittii_IEC338SC__.RAST.CDS.2984 or Acinetobacter_pittii_IEC338SC__.RAST.CDS.3022 or Acinetobacter_pittii_IEC338SC__.RAST.CDS.2702 or Acinetobacter_pittii_IEC338SC__.RAST.CDS.2773 | -